Folate biosynthesis - Bartonella quintana RM-11
KEGG pathway bqr00790
Organism: Bartonella quintana RM-11 (Prokaryotes > Bacteria > Alphaproteobacteria > Bartonella)
Genes are placed on KEGG's reference pathway by orthology. The organism may not use every step.
Class: Metabolism > Metabolism of cofactors and vitamins

## Tetrahydrofolate biosynthesis, GTP => THF (module M00126, partly present)
1) GTP => Formamidopyrimidine nucleoside triphosphate. GTP + H2O <=> Formamidopyrimidine nucleoside triphosphate (R00428, EC 3.5.4.16). Catalysed by GTP cyclohydrolase IA: RM11_0533.
2) Formamidopyrimidine nucleoside triphosphate => 2,5-Diaminopyrimidine nucleoside triphosphate. Formamidopyrimidine nucleoside triphosphate + H2O <=> 2,5-Diaminopyrimidine nucleoside triphosphate + Formate (R05046, EC 3.5.4.16). Catalysed by GTP cyclohydrolase IA: RM11_0533.
3) 2,5-Diaminopyrimidine nucleoside triphosphate <=> 2,5-Diamino-6-(5'-triphosphoryl-3',4'-trihydroxy-2'-oxopentyl)-amino-4-oxopyrimidine (R05048, EC 3.5.4.16). Catalysed by GTP cyclohydrolase IA: RM11_0533.
4) 2,5-Diamino-6-(5'-triphosphoryl-3',4'-trihydroxy-2'-oxopentyl)-amino-4-oxopyrimidine => 7,8-Dihydroneopterin 3'-triphosphate. 7,8-Dihydroneopterin 3'-triphosphate + H2O <=> 2,5-Diamino-6-(5'-triphosphoryl-3',4'-trihydroxy-2'-oxopentyl)-amino-4-oxopyrimidine (R04639, EC 3.5.4.16). Catalysed by GTP cyclohydrolase IA: RM11_0533.
5) 7,8-Dihydroneopterin 3'-triphosphate => Dihydroneopterin phosphate. Reaction R04638. No gene is listed for this step.
6) Dihydroneopterin phosphate => 7,8-Dihydroneopterin. Reaction R04621. No gene is listed for this step.
7) 7,8-Dihydroneopterin => 6-(Hydroxymethyl)-7,8-dihydropterin. Reaction R03504. No gene is listed for this step.
8) 6-(Hydroxymethyl)-7,8-dihydropterin => 6-Hydroxymethyl-7,8-dihydropterin diphosphate. Reaction R03503. No gene is listed for this step.
9) From the product of step 7: 6-(Hydroxymethyl)-7,8-dihydropterin => Dihydropteroate. Reaction R03066. No gene is listed for this step.
10) From the product of step 8: 6-Hydroxymethyl-7,8-dihydropterin diphosphate => Dihydropteroate. Reaction R03067. No gene is listed for this step.
11) Dihydropteroate => Dihydrofolate. ATP + Dihydropteroate + L-Glutamate <=> ADP + Orthophosphate + Dihydrofolate (R02237, EC 6.3.2.12, 6.3.2.17). Catalysed by dihydrofolate synthase / folylpolyglutamate synthase: RM11_0030.
12) Dihydrofolate <=> Tetrahydrofolate. Tetrahydrofolate + NAD+ <=> Dihydrofolate + NADH + H+ (R00936, EC 1.5.1.3). Catalysed by dihydrofolate reductase: RM11_0821. Alternatively: Tetrahydrofolate + NADP+ <=> Dihydrofolate + NADPH + H+ (R00939, EC 1.5.1.3). Catalysed by dihydrofolate reductase: RM11_0821.

## Further reactions
GTP => 2,5-Diamino-6-(5-phospho-D-ribosylamino)pyrimidin-4(3H)-one. GTP + 4 H2O <=> Formate + 2,5-Diamino-6-(5-phospho-D-ribosylamino)pyrimidin-4(3H)-one + 2 Orthophosphate (R00425, EC 3.5.4.25). Catalysed by 3,4-dihydroxy 2-butanone 4-phosphate synthase / GTP cyclohydrolase II: RM11_0338.
Dihydrofolate <=> Folate. Dihydrofolate + NAD+ <=> Folate + NADH + H+ (R02235, EC 1.5.1.3). Catalysed by dihydrofolate reductase: RM11_0821.
Folate => Tetrahydrofolate. Tetrahydrofolate + 2 NAD+ <=> Folate + 2 NADH + 2 H+ (R00937, EC 1.5.1.3). Catalysed by dihydrofolate reductase: RM11_0821.
Tetrahydrofolate <=> THF-L-glutamate. ATP + Tetrahydrofolate + L-Glutamate <=> ADP + Orthophosphate + THF-L-glutamate (R00942, EC 6.3.2.17). Catalysed by dihydrofolate synthase / folylpolyglutamate synthase: RM11_0030.
Folate => Tetrahydrofolate. Tetrahydrofolate + 2 NADP+ <=> Folate + 2 NADPH + 2 H+ (R00940, EC 1.5.1.3). Catalysed by dihydrofolate reductase: RM11_0821.
Dihydrofolate <=> Folate. Dihydrofolate + NADP+ <=> Folate + NADPH + H+ (R02236, EC 1.5.1.3). Catalysed by dihydrofolate reductase: RM11_0821.
7,8-Dihydrobiopterin => Tetrahydrobiopterin. Tetrahydrobiopterin + NADP+ <=> 7,8-Dihydrobiopterin + NADPH + H+ (R11765, EC 1.5.1.3). Catalysed by dihydrofolate reductase: RM11_0821.
THF-polyglutamate <=> THF-polyglutamate. ATP + THF-polyglutamate(n) + L-Glutamate <=> ADP + Orthophosphate + THF-polyglutamate(n+1) (R04241, EC 6.3.2.17). Catalysed by dihydrofolate synthase / folylpolyglutamate synthase: RM11_0030.
